Pyruvate metabolism in Lacrimispora celerecrescens
Subsystem of [Clostridium]_celerecrescens_strain_152B_SEED_model (LuisSoares/MMinte), a genome-scale metabolic model of Lacrimispora celerecrescens. It holds 12 reactions and 36 genes.
The model file names no subsystems; reactions are grouped by the subsystem or pathway that their identifiers have in BiGG, VMH, KEGG or MetaCyc, so a group may be only a fragment of its pathway.

1. oxaloacetate carboxy lyase pyruvate forming (rxn00162_c0), EC 1.1.1.38, 1.1.1.40, 4.1.1.112
   Oxaloacetate + H+ => CO2 + Pyruvate  (cytosol_0)
   Genes: fig|29354.3.peg.1091 or fig|29354.3.peg.1093 or (fig|29354.3.peg.2064 or fig|29354.3.peg.4120 or fig|29354.3.peg.1092)

2. ATP:pyruvate,water phosphotransferase (rxn00147_c0), EC 2.7.9.2
   H2O + ATP + Pyruvate => Phosphate + AMP + Phosphoenolpyruvate + 3 H+  (cytosol_0)
   Genes: fig|29354.3.peg.3629

3. ATP pyruvate phosphate phosphotransferase (rxn00151_c0), EC 2.7.9.1
   ATP + Phosphate + Pyruvate <=> PPi + AMP + Phosphoenolpyruvate + 2 H+  (cytosol_0)
   Genes: fig|29354.3.peg.2188

4. (S)-Lactate:ferricytochrome-c 2-oxidoreductase (rxn00145_c0), EC 1.1.2.3
   2 Cytochrome c3+ + L-Lactate <=> Pyruvate + 2 H+ + 2 Cytochrome c2+  (cytosol_0)
   Genes: fig|29354.3.peg.1127

5. Acetyl-CoA:formate C-acetyltransferase (rxn00157_c0), EC 2.3.1.54
   Acetyl-CoA + Formate <=> CoA + Pyruvate  (cytosol_0)
   Genes: (fig|29354.3.peg.4002 or fig|29354.3.peg.2854 or fig|29354.3.peg.2856) or (fig|29354.3.peg.2857 or fig|29354.3.peg.4003)

6. (S)-lactaldehyde:NAD+ oxidoreductase (rxn01053_c0), EC 1.2.1.-, 1.2.1.21, 1.2.1.22
   H2O + NAD + L-Lactaldehyde <=> NADH + 2 H+ + L-Lactate  (cytosol_0)
   Genes: fig|29354.3.peg.2978

7. S lactate acetaldehyde lyase formate forming (rxn00542_c0), EC 4.1.2.36
   L-Lactate <=> Formate + Acetaldehyde  (cytosol_0)
   Genes: RefSeq.29354.3.JPME01000042.CDS.58540.59208.fwd or fig|29354.3.peg.4520 or fig|29354.3.peg.1858 or fig|29354.3.peg.119 or RefSeq.29354.3.JPME01000015.CDS.211149.211784.fwd or RefSeq.29354.3.JPME01000011.CDS.106263.106949.fwd or fig|29354.3.peg.2723

8. (S)-Malate:NADP+ oxidoreductase(oxaloacetate-decarboxylating) (rxn00161_c0), EC 1.1.1.40
   NADP + L-Malate => NADPH + CO2 + Pyruvate  (cytosol_0)
   Genes: fig|29354.3.peg.2103

9. S Lactoylglutathione hydrolase (rxn01274_c0), EC 3.1.2.6
   H2O + (R)-S-Lactoylglutathione => GSH + H+ + D-Lactate  (cytosol_0)
   Genes: fig|29354.3.peg.3875

10. S Lactoylglutathione methylglyoxal lyase isomerizing (rxn01834_c0), EC 4.4.1.5
   (R)-S-Lactoylglutathione <=> GSH + 2-Oxopropanal  (cytosol_0)
   Genes: fig|29354.3.peg.3299 or RefSeq.29354.3.JPME01000029.CDS.49123.49575.rev or RefSeq.29354.3.JPME01000020.CDS.43664.44029.rev or RefSeq.29354.3.JPME01000008.CDS.226991.227452.rev or RefSeq.29354.3.JPME01000029.CDS.43329.43796.rev

11. diphosphate acetate phosphotransferase (rxn00230_c0), EC 2.7.2.12
   PPi + Acetate <=> Phosphate + Acetylphosphate  (cytosol_0)
   Genes: RefSeq.29354.3.JPME01000025.CDS.25205.26149.fwd or RefSeq.29354.3.JPME01000012.CDS.49933.50871.rev or fig|29354.3.peg.3680 or RefSeq.29354.3.JPME01000014.CDS.44967.45911.rev or fig|29354.3.peg.1913 or fig|29354.3.peg.2405

12. Acetyl phosphate phosphohydrolase (rxn00227_c0), EC 3.6.1.7
   H2O + Acetylphosphate => Phosphate + Acetate + H+  (cytosol_0)
   Genes: fig|29354.3.peg.4035 or fig|29354.3.peg.2674

Genes: fig|29354.3.peg.3629, fig|29354.3.peg.1091, fig|29354.3.peg.1093, fig|29354.3.peg.2064, fig|29354.3.peg.4120, fig|29354.3.peg.1092, fig|29354.3.peg.1127, fig|29354.3.peg.2978, fig|29354.3.peg.2188, RefSeq.29354.3.JPME01000025.CDS.25205.26149.fwd, RefSeq.29354.3.JPME01000012.CDS.49933.50871.rev, fig|29354.3.peg.3680, RefSeq.29354.3.JPME01000014.CDS.44967.45911.rev, fig|29354.3.peg.1913, fig|29354.3.peg.2405, fig|29354.3.peg.4035, fig|29354.3.peg.2674, fig|29354.3.peg.2103, RefSeq.29354.3.JPME01000042.CDS.58540.59208.fwd, fig|29354.3.peg.4520, fig|29354.3.peg.1858, fig|29354.3.peg.119, RefSeq.29354.3.JPME01000015.CDS.211149.211784.fwd, RefSeq.29354.3.JPME01000011.CDS.106263.106949.fwd, fig|29354.3.peg.2723, fig|29354.3.peg.3875, fig|29354.3.peg.4002, fig|29354.3.peg.2854, fig|29354.3.peg.2856, fig|29354.3.peg.2857, fig|29354.3.peg.4003, fig|29354.3.peg.3299, RefSeq.29354.3.JPME01000029.CDS.49123.49575.rev, RefSeq.29354.3.JPME01000020.CDS.43664.44029.rev, RefSeq.29354.3.JPME01000008.CDS.226991.227452.rev, RefSeq.29354.3.JPME01000029.CDS.43329.43796.rev